Organism: Zea mays
Source: MapMan bin assignment (PLAZA 5.0)

Genes assigned to this bin (2):
- LOC100283887 (uncharacterized LOC100283887)
- LOC100193764 (uncharacterized LOC100193764)

MapMan bin: RNA biosynthesis > RNA polymerase III-dependent transcription > TFIIIf transcription factor heterodimer > large subunit
Identifier: 15.4.6.2
Parent bin: RNA biosynthesis > RNA polymerase III-dependent transcription > TFIIIf transcription factor heterodimer
